Organism: Pandoraea aquatica. Proteins placed by automatic annotation (unreviewed entries).

Sub-pathway: glycine from L-threonine
Step 2 of 2: glycine C-acetyltransferase (EC 2.3.1.29). Genes: kbl (PAQ31011_02339, A0A5E4V2L7)
  glycine + acetyl-CoA = (2S)-2-amino-3-oxobutanoate + CoA [RHEA:20736]

Pathway: L-threonine degradation via oxydo-reductase pathway (amino-acid degradation) in Pandoraea aquatica.
